Fatty acid beta-oxidation in Pseudonocardia thermophila

Class: Lipid metabolism. Proteins placed by automatic annotation (unreviewed entries).

Member: 3-hydroxyacyl-CoA dehydrogenase (EC 1.1.1.35). Genes: SAMN05443637_12037 (A0A1M6YIX5)
  a (3S)-3-hydroxyacyl-CoA + NAD(+) = a 3-oxoacyl-CoA + NADH + H(+) [RHEA:22432]
Other members. Genes: SAMN05443637_113137 (A0A1M6VYX0)
